One subsystem of Path2Models BMID000000141350, a genome-scale metabolic model of Serratia sp. AS12: 23 reactions and 37 genes.
The model assigns no subsystems; reactions are grouped by the KEGG pathway of their KEGG reaction, so a group may be only a fragment of its pathway. Arrows are two-way because the pipeline did not curate directions.

1. D-fructose-1,6-bisphosphate D-glyceraldehyde-3-phosphate-lyase (glycerone-phosphate-forming), EC 4.1.2.13
   D-fructofuranose 1,6-bisphosphate(4-) <=> D-glyceraldehyde 3-phosphate + glycerone phosphate  (intracellular)
   Genes: SerAS12_0955 or SerAS12_2209 or SerAS12_3775 or SerAS12_4152 or MetaCyc_GH4I_4246_MONOMER

2. D-glyceraldehyde-3-phosphate aldose-ketose-isomerase, EC 5.3.1.1
   glycerone phosphate <=> D-glyceraldehyde 3-phosphate  (intracellular)
   Genes: SerAS12_4902 or MetaCyc_GH4I_5012_MONOMER

3. D-Fructose 1-phosphate D-glyceraldehyde-3-phosphate-lyase, EC 4.1.2.13
   D-glyceraldehyde + glycerone phosphate <=> D-fructofuranose 1-phosphate(2-)  (intracellular)
   Genes: SerAS12_0955 or SerAS12_2209 or SerAS12_3775 or SerAS12_4152 or MetaCyc_GH4I_4246_MONOMER

4. Protein-N(pai)-phosphohistidine:sugar N(pai)-phosphotransferase, EC 2.7.1.69
   2 H(+) + Protein histidine + D-fructofuranose 1-phosphate(2-) <=> beta-D-fructofuranose + Protein N(pi)-phospho-L-histidine  (intracellular)
   Genes: SerAS12_3370 or SerAS12_3372

5. Protein-N(pai)-phosphohistidine:sugar N(pai)-phosphotransferase, EC 2.7.1.69
   2 H(+) + Protein histidine + D-sorbitol-6-phosphate <=> D-mannitol + Protein N(pi)-phospho-L-histidine  (intracellular)
   Genes: SerAS12_0031

6. Protein-N(pai)-phosphohistidine:sugar N(pai)-phosphotransferase, EC 2.7.1.69
   2 H(+) + D-mannopyranose 6-phosphate(2-) + Protein histidine <=> D-mannopyranose + Protein N(pi)-phospho-L-histidine  (intracellular)
   Genes: SerAS12_2910 or SerAS12_2911 or SerAS12_2912

7. ATP:D-mannose 6-phosphotransferase, EC 2.7.1.1, 2.7.1.7
   H(+) + D-mannopyranose 6-phosphate(2-) + ADP <=> D-mannopyranose + ATP  (intracellular)
   Genes: SerAS12_2910 or SerAS12_2911 or SerAS12_2912

8. alpha-D-Glucose aldose-ketose-isomerase, EC 5.3.1.5
   alpha-D-glucose <=> beta-D-fructofuranose  (intracellular)
   Genes: SerAS12_0058

9. ATP:D-fructose 6-phosphotransferase, EC 2.7.1.1, 2.7.1.4
   H(+) + ADP + beta-D-fructofuranose 6-phosphate(2-) <=> beta-D-fructofuranose + ATP  (intracellular)
   Genes: SerAS12_0958 or SerAS12_4348 or MetaCyc_GH4I_4443_MONOMER

10. ATP:D-fructose 1-phosphotransferase, EC 2.7.1.3
   H(+) + ADP + D-fructofuranose 1-phosphate(2-) <=> beta-D-fructofuranose + ATP  (intracellular)
   Genes: SerAS12_3370 or SerAS12_3372

11. ATP:D-fructose-1-phosphate 6-phosphotransferase, EC 2.7.1.56
   H(+) + D-fructofuranose 1,6-bisphosphate(4-) + ADP <=> ATP + D-fructofuranose 1-phosphate(2-)  (intracellular)
   Genes: SerAS12_3371 or MetaCyc_GH4I_3443_MONOMER

12. ATP:D-fructose-6-phosphate 1-phosphotransferase, EC 2.7.1.11
   H(+) + D-fructofuranose 1,6-bisphosphate(4-) + ADP <=> ATP + beta-D-fructofuranose 6-phosphate(2-)  (intracellular)
   Genes: SerAS12_2212 or SerAS12_4904 or SerAS12_0404 or SerAS12_4896 or MetaCyc_GH4I_2277_MONOMER or MetaCyc_GH4I_5014_MONOMER

13. D-Fructose-1,6-bisphosphate 1-phosphohydrolase, EC 3.1.3.11
   H2O + D-fructofuranose 1,6-bisphosphate(4-) <=> beta-D-fructofuranose 6-phosphate(2-) + phosphate  (intracellular)
   Genes: SerAS12_0404 or SerAS12_4896 or SerAS12_2212 or SerAS12_4904 or MetaCyc_GH4I_428_MONOMER or MetaCyc_GH4I_5006_MONOMER

14. D-Mannitol-1-phosphate:NAD+ 5-oxidoreductase, EC 1.1.1.140, 1.1.1.17
   H(+) + NADH(2-) + beta-D-fructofuranose 6-phosphate(2-) <=> NAD(+) + D-sorbitol-6-phosphate  (intracellular)
   Genes: SerAS12_0032

15. D-mannose-6-phosphate aldose-ketose-isomerase, EC 5.3.1.8
   beta-D-fructofuranose 6-phosphate(2-) <=> D-mannopyranose 6-phosphate(2-)  (intracellular)
   Genes: SerAS12_2224 or MetaCyc_GH4I_2289_MONOMER

16. D-mannose 6-phosphate 1,6-phosphomutase, EC 5.4.2.8
   alpha-D-mannose 1-phosphate(2-) <=> D-mannopyranose 6-phosphate(2-)  (intracellular)
   Genes: SerAS12_1570 or MetaCyc_GH4I_1623_MONOMER

17. diphosphate:D-fructose-6-phosphate 1-phosphotransferase, EC 2.7.1.90
   H(+) + D-fructofuranose 1,6-bisphosphate(4-) + phosphate <=> diphosphate(3-) + beta-D-fructofuranose 6-phosphate(2-)  (intracellular)
   Genes: SerAS12_0404 or SerAS12_2212 or SerAS12_4896 or SerAS12_4904

18. GTP:alpha-D-mannose-1-phosphate guanylyltransferase, EC 2.7.7.13
   H(+) + GTP + alpha-D-mannose 1-phosphate(2-) <=> diphosphate(3-) + GDP-alpha-D-mannose  (intracellular)
   Genes: SerAS12_1569 or MetaCyc_GH4I_1622_MONOMER

19. GDP:D-mannose-1-phosphate guanylyltransferase, EC 2.7.7.22
   H(+) + GDP-alpha-D-mannose + phosphate <=> H(+) + GDP(2-) + alpha-D-mannose 1-phosphate(2-)  (intracellular)
   Genes: SerAS12_1569

20. GDP-mannose:3-phosphoglycerate 3-a-D-mannosyltransferase, EC 2.4.1.217
   H(+) + 2-(alpha-D-mannosyl)-3-phosphonatoglycerate(3-) + GDP(2-) <=> H(+) + 3-phospho-D-glycerate + GDP-alpha-D-mannose  (intracellular)

21. alpha-D-mannosyl-3-phosphoglycerate phosphohydrolase, EC 3.1.3.70
   2-(alpha-D-mannosyl)-D-glycerate + phosphate <=> 2-(alpha-D-mannosyl)-3-phosphonatoglycerate(3-) + H2O  (intracellular)
   Genes: SerAS12_2301 or MetaCyc_GH4I_2366_MONOMER

22. L-Rhamnonate hydro-lyase, EC 4.2.1.90
   H2O + 2-dehydro-3-deoxy-L-rhamnonate <=> L-rhamnonate  (intracellular)
   Genes: MetaCyc_GH4I_4394_MONOMER

23. R02438
   L-rhamnofuranose <=> L-rhamnopyranose  (intracellular)

Genes: SerAS12_0955, SerAS12_2209, SerAS12_3775, SerAS12_4152, MetaCyc_GH4I_4246_MONOMER, SerAS12_4902, MetaCyc_GH4I_5012_MONOMER, SerAS12_2212, SerAS12_4904, SerAS12_0404, SerAS12_4896, MetaCyc_GH4I_2277_MONOMER, MetaCyc_GH4I_5014_MONOMER, MetaCyc_GH4I_428_MONOMER, MetaCyc_GH4I_5006_MONOMER, SerAS12_3370, SerAS12_3372, SerAS12_0058, SerAS12_0031, SerAS12_2910, SerAS12_2911, SerAS12_2912, SerAS12_0958, SerAS12_4348, MetaCyc_GH4I_4443_MONOMER, SerAS12_0032, SerAS12_2224, MetaCyc_GH4I_2289_MONOMER, SerAS12_1570, MetaCyc_GH4I_1623_MONOMER, SerAS12_1569, MetaCyc_GH4I_1622_MONOMER, SerAS12_3371, MetaCyc_GH4I_3443_MONOMER, SerAS12_2301, MetaCyc_GH4I_2366_MONOMER, MetaCyc_GH4I_4394_MONOMER

Subsystem: Fructose and mannose metabolism